Organism: Oryzomonas rubra. Proteins placed by automatic annotation (unreviewed entries).

Sub-pathway: sirohydrochlorin from precorrin-2
Step 1 of 1: precorrin-2 dehydrogenase (EC 1.3.1.76). Genes: ET418_13035 (A0A5A9X9G2)
  precorrin-2 + NAD(+) = sirohydrochlorin + NADH + 2 H(+) [RHEA:15613]

Not placed at a step:
Other members. Genes: cobA (ET418_13010, A0A5A9X8Z4)

Pathway: siroheme biosynthesis (porphyrin-containing compound metabolism) in Oryzomonas rubra.
